Organism: Candidatus Nitrosotalea okcheonensis. Proteins placed by automatic annotation (unreviewed entries).

Sub-pathway: XMP from IMP
Step 1 of 1: IMP dehydrogenase (EC 1.1.1.205). Genes: guaB (NCS_11712, A0A2H1FGK9)
  IMP + NAD(+) + H2O = XMP + NADH + H(+) [RHEA:11708]

Pathway: XMP biosynthesis via de novo pathway (purine metabolism) in Candidatus Nitrosotalea okcheonensis.
